L-lysine degradation via saccharopine pathway in Pseudomonas batumici

Class: Amino-acid degradation. Proteins placed by automatic annotation (unreviewed entries).

Sub-pathway: glutaryl-CoA from L-lysine
Step 6 of 6: dihydrolipoyllysine-residue succinyltransferase (EC 2.3.1.61). Genes: UCMB321_1679 (A0A0C2F026)
  N(6)-[(R)-dihydrolipoyl]-L-lysyl-[protein] + succinyl-CoA = N(6)-[(R)-S(8)-succinyldihydrolipoyl]-L-lysyl-[protein] + CoA [RHEA:15213]
